Glycolysis / Gluconeogenesis in Bacillus boroniphilus JCM 21738
Subsystem of EMBL GEMs Bacillus boroniphilus JCM 21738, a genome-scale metabolic model of Bacillus boroniphilus JCM 21738. It holds 16 reactions and 18 genes.
The model file names no subsystems; reactions are grouped by the subsystem or pathway that their identifiers have in BiGG, VMH, KEGG or MetaCyc, so a group may be only a fragment of its pathway.

- Ethanol + NADP+ <=> Acetaldehyde + H+ + NADPH in the cytosol. Alcohol dehydrogenase (ethanol, NADP) (EC 1.1.1.1, 1.1.1.184, 1.1.1.2), encoded by WP_031307741.1.
- D-Glycerate 2-phosphate <=> H2O + Phosphoenolpyruvate in the cytosol. Enolase (EC 4.2.1.11), encoded by WP_023613941.1.
- Beta D glucose 6 phosphate <=> D-Fructose 6-phosphate in the cytosol. Glucose 6 phosphate isomerase (EC 5.3.1.9), no gene assigned.
- ATP + D-Fructose 6-phosphate => ADP + D-Fructose 1,6-bisphosphate + H+ in the cytosol. Phosphofructokinase (EC 2.7.1.11), encoded by WP_023627018.1.
- D-Fructose 1,6-bisphosphate <=> Dihydroxyacetone phosphate + Glyceraldehyde 3-phosphate in the cytosol. Fructose-bisphosphate aldolase (EC 4.1.2.13), no gene assigned.
- Dihydroxyacetone phosphate <=> Glyceraldehyde 3-phosphate in the cytosol. Triose-phosphate isomerase (EC 5.3.1.1), encoded by WP_023613939.1.
- D-Glucose 6-phosphate <=> D-Fructose 6-phosphate in the cytosol. Glucose-6-phosphate isomerase (EC 5.3.1.9), no gene assigned.
- D-Glucose 6-phosphate + H2O => D-Glucose + Phosphate in the cytosol. Glucose-6-phosphate phosphatase (EC 3.1.3.9), encoded by WP_031307761.1.
- 3-Phospho-D-glyceroyl phosphate + H+ + NADPH => Glyceraldehyde 3-phosphate + NADP+ + Phosphate in the cytosol. Glyceraldehyde-3-phosphate dehydrogenase (NAD(P)+) (phosphorylating) (EC 1.2.1.59), encoded by WP_023627037.1.
- NAD+ + Dihydrolipolprotein => H+ + NADH + Lipoylprotein in the cytosol. Glycine-cleavage complex (EC 1.8.1.4), encoded by WP_023615073.1 or WP_023626926.1.
- L-Lactate + NAD+ <=> H+ + NADH + Pyruvate in the cytosol. L-lactate dehydrogenase (EC 1.1.1.27), encoded by WP_023627316.1.
- CoA + NAD+ + Pyruvate => Acetyl-CoA + CO2 + NADH in the cytosol. Pyruvate dehydrogenase (EC 2.3.1.12), encoded by WP_023615073.1 and WP_023615076.1 and WP_035209342.1 and WP_081742040.1.
- D-Glycerate 2-phosphate <=> 3-Phospho-D-glycerate in the cytosol. Phosphoglycerate mutase (EC 5.4.2.12), encoded by WP_023625618.1 or WP_023626511.1.
- Glycogen + Phosphate => D-Glucose 1-phosphate in the cytosol. Glycogen phosphorylase, no gene assigned.
- ATP + D-Glucose 1-phosphate + H+ => ADPglucose + Diphosphate in the cytosol. Glucose-1-phosphate adenylyltransferase (EC 2.7.7.27), encoded by WP_023625824.1 or WP_023626852.1 or WP_023626853.1.
- ADPglucose => ADP + Glycogen + H+ in the cytosol. Glycogen synthase (ADPGlc) (EC 2.4.1.21), encoded by WP_023627564.1.